Organism: Erigeron canadensis
Source: MapMan bin assignment (PLAZA 5.0)

Genes assigned to this bin (20):
ECA232G0161, ECA232G1147, ECA232G2851, ECA232G3685, ECA233G1405, ECA233G1636, ECA233G2570, ECA233G2803, ECA236G4332, ECA236G4896, ECA238G1289, ECA238G1645, ECA238G1658, ECA238G4082, ECA240G0990, ECA240G3275, ECA247G1002, ECA247G1191, ECA247G3741, ECA248G2813

MapMan bin: Enzyme classification > EC_3 hydrolases > EC_3.6 hydrolase acting on acid anhydride
Identifier: 50.3.6
Parent bin: Enzyme classification > EC_3 hydrolases
